Cell wall organisation > pectin > rhamnogalacturonan II > biosynthesis > 1,3-alpha-D-xylosyltransferase
Lonicera japonica, MapMan bin assignment (PLAZA 5.0)

Identifier: 21.3.3.1.1
Parent bin: Cell wall organisation > pectin > rhamnogalacturonan II > biosynthesis

Genes assigned to this bin (1):
- Lj9A594G57
